7,8-dihydroneopterin triphosphate biosynthesis in Deinobacterium chartae

Class: Cofactor biosynthesis. Proteins placed by automatic annotation (unreviewed entries).

Sub-pathway: 7,8-dihydroneopterin triphosphate from GTP
Step 1 of 1: GTP cyclohydrolase I (EC 3.5.4.16). Genes: folE (HNR42_002609, A0A841I1Q2)
  GTP + H2O = 7,8-dihydroneopterin 3'-triphosphate + formate + H(+) [RHEA:17473]
